A KEGG organism pathway
Organism: Nguyenibacter sp. L1 (Prokaryotes > Bacteria > Alphaproteobacteria > Nguyenibacter)
Projected from a reference pathway through KEGG orthologs, so not all of it need apply to this organism.

[Reactions]
  Succinate + Quinone => Fumarate + Hydroquinone. Quinone + Succinate <=> Hydroquinone + Fumarate (R02164, EC 1.3.5.1). Catalysed by succinate dehydrogenase flavoprotein subunit: sdhA (QN315_09520), sdhA (QN315_10255); succinate dehydrogenase iron-sulfur subunit: QN315_09525, QN315_10260; succinate dehydrogenase cytochrome b subunit: sdhC (QN315_09510), sdhC (QN315_10245); succinate dehydrogenase membrane anchor subunit: sdhD (QN315_09515), sdhD (QN315_10250).
  Ubiquinone + NADH + H+ => Ubiquinol + NAD+. Ubiquinone + NADH + H+ + 4 H+ <=> Ubiquinol + NAD+ + 4 H+ (R11945, EC 7.1.1.2). Catalysed by NADH-quinone oxidoreductase subunit A: QN315_18600, ndhC (QN315_03335); NADH-quinone oxidoreductase subunit B: QN315_18605, QN315_03330; NADH-quinone oxidoreductase subunit C: QN315_18610; NADH-quinone oxidoreductase subunit D: QN315_18615; NADH-quinone oxidoreductase subunit E: QN315_18620, nuoE (QN315_03320); NADH-quinone oxidoreductase subunit F: nuoF (QN315_18625), QN315_03315; NADH-quinone oxidoreductase subunit G: nuoG (QN315_18630), nuoG (QN315_03310); NADH-quinone oxidoreductase subunit H: nuoH (QN315_18635), nuoH (QN315_03305); NADH-quinone oxidoreductase subunit I: nuoI (QN315_18640), nuoI (QN315_03300); NADH-quinone oxidoreductase subunit J: QN315_18645, nuoJ (QN315_03295); NADH-quinone oxidoreductase subunit K: nuoK (QN315_18650), nuoK (QN315_03290); NADH-quinone oxidoreductase subunit L: nuoL (QN315_18655), nuoL (QN315_03285); NADH-quinone oxidoreductase subunit M: QN315_03280, QN315_14685; NADH-quinone oxidoreductase subunit N: nuoN (QN315_18660), QN315_03275; NADH-quinone oxidoreductase subunit C/D: nuoC (QN315_03325).

[Other genes on the map]
  QN315_02595: NAD(P)/FAD-dependent oxidoreductase [K03885; EC 1.6.5.9]
  petA (QN315_17595): ubiquinol-cytochrome c reductase iron-sulfur subunit [K00411; EC 7.1.1.8]
  QN315_01405: cytochrome c1 [K00413]
  QN315_01410: cytochrome b N-terminal domain-containing protein [K00410]
  QN315_01560: heme o synthase [K02257; EC 2.5.1.141]
  cyoD (QN315_01305): cytochrome o ubiquinol oxidase subunit IV [K02300]
  QN315_04575: cytochrome c oxidase subunit 3 [K02276; EC 7.1.1.9]
  QN315_01565: cbb3-type cytochrome c oxidase subunit I [K02274; EC 7.1.1.9]
  QN315_04570: cbb3-type cytochrome c oxidase subunit I [K02274; EC 7.1.1.9]
  QN315_14870: cbb3-type cytochrome c oxidase subunit I [K02274; EC 7.1.1.9]
  coxB (QN315_04565): cytochrome c oxidase subunit II [K02275; EC 7.1.1.9]
  QN315_14875: cytochrome c oxidase subunit II [K02275; EC 7.1.1.9]
  cyoC (QN315_01310): cytochrome o ubiquinol oxidase subunit III [K02299]
  cyoB (QN315_01315): cytochrome o ubiquinol oxidase subunit I [K02298; EC 7.1.1.3]
  cyoA (QN315_01320): ubiquinol oxidase subunit II [K02297; EC 7.1.1.3]
  QN315_08805: cytochrome ubiquinol oxidase subunit I [K00425; EC 7.1.1.7]
  QN315_09175: cytochrome ubiquinol oxidase subunit I [K00425; EC 7.1.1.7]
  cydB (QN315_08810): cytochrome d ubiquinol oxidase subunit II [K00426; EC 7.1.1.7]
  cydB (QN315_09170): cytochrome d ubiquinol oxidase subunit II [K00426; EC 7.1.1.7]
  QN315_01025: c-type cytochrome [K08738]
  QN315_14920: c-type cytochrome [K08738]
  atpA (QN315_15120): F0F1 ATP synthase subunit alpha [K02111; EC 7.1.2.2, 7.2.2.1]
  atpD (QN315_15130): F0F1 ATP synthase subunit beta [K02112; EC 7.1.2.2, 7.2.2.1]
  QN315_15125: F0F1 ATP synthase subunit gamma [K02115]
  QN315_15115: F0F1 ATP synthase subunit delta [K02113]
  atpC (QN315_15135): ATP synthase F1 subunit epsilon [K02114]
  QN315_11345: F0F1 ATP synthase subunit A [K02108]
  QN315_11355: hypothetical protein [K02109]
  QN315_11360: F0F1 ATP synthase subunit B [K02109]
  QN315_11350: ATP synthase subunit C family protein [K02128]
  ppa (QN315_06590): inorganic diphosphatase [K01507; EC 3.6.1.1]
  QN315_01205: RNA degradosome polyphosphate kinase [K00937; EC 2.7.4.1]
  ppk2 (QN315_08390): polyphosphate kinase 2 [K22468; EC 2.7.4.34]
  ppk2 (QN315_14700): polyphosphate kinase 2 [K22468; EC 2.7.4.34]

The pathway described above: Oxidative phosphorylation - Nguyenibacter sp. L1
KEGG pathway ngu00190
Class: Metabolism > Energy metabolism

[Modules complete in this genome]
  NADH:quinone oxidoreductase, prokaryotes (M00144)
  Succinate dehydrogenase, prokaryotes (M00149)
  Cytochrome bc1 complex respiratory unit (M00151)
  Cytochrome c oxidase, prokaryotes (M00155)
  Cytochrome o ubiquinol oxidase (M00417)
